A KEGG organism pathway
Organism: Apium graveolens (celery) (Eukaryotes > Plants > Eudicots > Parsley family)
Genes are placed on KEGG's reference pathway by orthology. The organism may not use every step.
Only part of this genome's gene assignments is listed here.

Genes
* 141708582: ribonuclease P/MRP protein subunit POP1 [K01164; EC 3.1.26.5]
* 141704229: 28S ribosomal RNA [K01982]
* 141704087: 5.8S ribosomal RNA [K01986]
* 141704227: 5.8S ribosomal RNA [K01986]
* 141704278: 5.8S ribosomal RNA [K01986]
* 141667916: translation initiation factor 6 [K03264]
* 141710587: ribonuclease P/MRP protein subunit POP5 [K03537; EC 3.1.26.5]
* 141700195: ribonuclease MRP protein subunit POP4-like isoform X1 [K03538; EC 3.1.26.5]
* 141692362: RIO kinase 2 [K07179; EC 2.7.11.1]
* 141684077: 60S ribosomal export protein NMD3 [K07562]
* 141661802: RNA 3'-terminal phosphate cyclase-like protein [K11108]
* 141717991: H/ACA ribonucleoprotein complex subunit 2 [K11129]
* 141687484: RNA-binding protein NOB1 [K11883]
* 141696999: 5'-3' exoribonuclease 3-like isoform X1 [K12619; EC 3.1.13.-]
* 141717006: uncharacterized protein LOC141717006 [K12845]
* 141707567: oligoribonuclease [K13288; EC 3.1.-.-]
* 141689161: protein EXPORTIN 1A-like [K14290]
* 141708329: protein EXPORTIN 1A isoform X1 [K14290]
* 141666648: ribosome assembly protein 1 [K14536; EC 3.6.5.-]
* 141711609: nuclear GTP-binding protein [K14537]
* 141696927: large subunit GTPase 1 [K14539; EC 3.6.1.-]
* 141717821: U3 small nucleolar RNA-associated protein 22 [K14544]
* 141723851: ribosomal RNA-processing protein 7 [K14545]
* 141711399: WD repeat-containing protein PCN-like isoform X1 [K14548]
* 141697092: U3 small nucleolar RNA-associated protein 15 [K14549]
* 141713331: NET1-associated nuclear protein 1 (U3 small nucleolar RNA-associated protein 17) [K14552]
* 141684135: U3 small nucleolar RNA-associated protein 18 [K14553]
* 141693039: U3 small nucleolar RNA-associated protein 21 [K14554]
* 141713294: U3 small nucleolar RNA-associated protein 13 [K14555]
* 141690160: U3 small nucleolar RNA-associated protein 12 [K14556]
* 141692863: U3 small nucleolar RNA-associated protein MPP10 [K14559]
* 141669728: U3 small nucleolar ribonucleoprotein protein IMP4 [K14561]
* 141666552: uncharacterized protein LOC141666552 isoform X1 [K14563; EC 2.1.1.-]
* 141666943: uncharacterized protein LOC141666943 isoform X1 [K14563; EC 2.1.1.-]
* 141667137: uncharacterized protein LOC141667137 isoform X1 [K14563; EC 2.1.1.-]
* 141717605: nucleolar protein 56-like isoform X1 [K14564]
* 141671714: putative nucleolar protein 5-2 [K14565]
* 141673330: putative nucleolar protein 5-2 [K14565]
* 141667066: U3 small nucleolar RNA-associated protein 24 [K14566]
* 141690036: U3 small nucleolar RNA-associated protein 14 [K14567]
* 141677272: ribosome biogenesis protein BMS1 [K14569]
* 141659941: cell division control protein 48 homolog C-like [K14571]
* 141683188: nucleolar protein 4 [K14573]
* 141712287: ribosome maturation protein SDO1 [K14574]

This pathway is Ribosome biogenesis in eukaryotes - Apium graveolens (celery).
KEGG pathway agrv03008
Class: Genetic Information Processing > Translation
